One subsystem of AGORA2 Cutibacterium acnes PA 21 1 L1, a genome-scale metabolic model of Cutibacterium acnes PA 21 1 L1, version 2.01: 23 reactions and 14 genes.

1. 4-amino-4-deoxychorismate synthase, EC 2.6.1.85
   chorismate + L-glutamine -> 4-amino-4-deoxychorismate + L-glutamate  (cytosol)
   Genes: Cutibacterium_acnes_PA_21_1_L1__.RAST.CDS.2097 or Cutibacterium_acnes_PA_21_1_L1__.RAST.CDS.2097
   MetaNetX MNXR30623

2. 4-aminobenzoate synthase, EC 4.1.3.38
   4-amino-4-deoxychorismate -> 4-Aminobenzoate + proton + Pyruvate  (cytosol)
   Genes: Cutibacterium_acnes_PA_21_1_L1__.RAST.CDS.2397
   MetaNetX MNXR467

3. dihydropteroate synthase, EC 2.5.1.15
   2-Amino-4-hydroxy-6-hydroxymethyl-7,8-dihydropteridine + 4-Aminobenzoate -> Dihydropteroate + Water  (cytosol)
   Genes: Cutibacterium_acnes_PA_21_1_L1__.RAST.CDS.296
   MetaNetX MNXR1587

4. dihydrofolate synthase, EC 6.3.2.12
   ATP + Dihydropteroate + L-glutamate -> ADP + 7,8-Dihydrofolate + proton + hydrogenphosphate  (cytosol)
   Genes: Cutibacterium_acnes_PA_21_1_L1__.RAST.CDS.884 and Cutibacterium_acnes_PA_21_1_L1__.RAST.CDS.884
   MetaNetX MNXR32670

5. dihydrofolate reductase, EC 1.5.1.3
   7,8-Dihydrofolate + Nicotinamide adenine dinucleotide phosphate <-> Folate + Nicotinamide adenine dinucleotide phosphate - reduced  (cytosol)
   Genes: Cutibacterium_acnes_PA_21_1_L1__.RAST.CDS.1790
   MetaNetX MNXR2269

6. Dihydrofolate Reductase, EC 1.5.1.3
   7,8-Dihydrofolate + proton + Nicotinamide adenine dinucleotide phosphate - reduced <-> Nicotinamide adenine dinucleotide phosphate + 5,6,7,8-Tetrahydrofolate  (cytosol)
   Genes: Cutibacterium_acnes_PA_21_1_L1__.RAST.CDS.1790
   Rhea 15012; KEGG R00939; MetaNetX MNXR97401

7. TetrahydrofolateL-glutamate gamma-ligase (ADP-forming), EC 6.3.2.17
   ATP + L-glutamate + 5,6,7,8-Tetrahydrofolate -> ADP + proton + hydrogenphosphate + Tetrahydrofolyl-[Glu](2)  (cytosol)
   Genes: Cutibacterium_acnes_PA_21_1_L1__.RAST.CDS.884 and Cutibacterium_acnes_PA_21_1_L1__.RAST.CDS.884
   MetaNetX MNXR82872

8. Formate-Tetrahydrofolate Ligase, EC 6.3.2.17
   ATP + Formate + 5,6,7,8-Tetrahydrofolate -> 10-Formyltetrahydrofolate + ADP + hydrogenphosphate  (cytosol)
   Genes: Cutibacterium_acnes_PA_21_1_L1__.RAST.CDS.51
   MetaNetX MNXR2319

9. Folylpolyglutamate Synthetase (10Fthf), EC 6.3.2.17
   10-Formyltetrahydrofolate + ATP + 4 L-glutamate -> 10-formyltetrahydrofolate-[Glu](5) + ADP + 3 Water + proton + hydrogenphosphate  (cytosol)
   Genes: Cutibacterium_acnes_PA_21_1_L1__.RAST.CDS.884 and Cutibacterium_acnes_PA_21_1_L1__.RAST.CDS.884
   MetaNetX MNXR81305

10. formyltetrahydrofolate deformylase, EC 3.5.1.10
   10-Formyltetrahydrofolate + Water -> Formate + proton + 5,6,7,8-Tetrahydrofolate  (cytosol)
   Genes: Cutibacterium_acnes_PA_21_1_L1__.RAST.CDS.1862
   MetaNetX MNXR2317

11. Methenyltetrahydrofolate Cyclohydrolase, EC 3.5.4.9
   Water + 5,10-Methenyltetrahydrofolate <-> 10-Formyltetrahydrofolate + proton  (cytosol)
   Genes: Cutibacterium_acnes_PA_21_1_L1__.RAST.CDS.51 or (Cutibacterium_acnes_PA_21_1_L1__.RAST.CDS.1866 and Cutibacterium_acnes_PA_21_1_L1__.RAST.CDS.1866)
   Rhea 23703; KEGG R01655; MetaNetX MNXR101748

12. dihydropteroate synthase, EC 2.5.1.15
   2-Amino-4-hydroxy-6-hydroxymethyl-7,8-dihydropteridine diphosphate + 4-Aminobenzoate -> Dihydropteroate + Diphosphate  (cytosol)
   Genes: Cutibacterium_acnes_PA_21_1_L1__.RAST.CDS.296
   MetaNetX MNXR69004

13. alkaline phosphatase (Dihydroneopterin), EC 3.1.3.1
   7,8-dihydroneopterin 3-triphosphate(4-) + 3 Water -> Dihydroneopterin + 2 proton + 3 hydrogenphosphate  (cytosol)
   MetaNetX MNXR603

14. dihydroneopterin aldolase, EC 4.1.2.25
   Dihydroneopterin -> 2-Amino-4-hydroxy-6-hydroxymethyl-7,8-dihydropteridine + glycolaldehyde  (cytosol)
   Genes: Cutibacterium_acnes_PA_21_1_L1__.RAST.CDS.297
   MetaNetX MNXR1567

15. 2-amino-4-hydroxy-6-hydroxymethyldihydropteridine diphosphokinase, EC 2.7.6.3
   2-Amino-4-hydroxy-6-hydroxymethyl-7,8-dihydropteridine + ATP -> 2-Amino-4-hydroxy-6-hydroxymethyl-7,8-dihydropteridine diphosphate + AMP + proton  (cytosol)
   Genes: Cutibacterium_acnes_PA_21_1_L1__.RAST.CDS.298
   MetaNetX MNXR55638

16. Meso-diaminopimelate D-dehydrogenase, EC 1.4.1.16
   meso-2,6-Diaminoheptanedioate + Water + Nicotinamide adenine dinucleotide phosphate <-> proton + L-2-Amino-6-oxopimelate + Nicotinamide adenine dinucleotide phosphate - reduced + Ammonium  (cytosol)
   MetaNetX MNXR93769

17. 5-Formethyltetrahydrofolate Cyclo-Ligase, EC 6.3.3.2
   5-formyltetrahydrofolate(2-) + ATP -> ADP + 5,10-Methenyltetrahydrofolate + hydrogenphosphate  (cytosol)
   Genes: Cutibacterium_acnes_PA_21_1_L1__.RAST.CDS.528
   Rhea 10491; KEGG R02301; MetaNetX MNXR99668

18. Methylenetetrahydrofolate Dehydrogenase (NADP), EC 1.5.1.5
   5,10-Methylenetetrahydrofolate + Nicotinamide adenine dinucleotide phosphate <-> 5,10-Methenyltetrahydrofolate + Nicotinamide adenine dinucleotide phosphate - reduced  (cytosol)
   Genes: Cutibacterium_acnes_PA_21_1_L1__.RAST.CDS.1866 and Cutibacterium_acnes_PA_21_1_L1__.RAST.CDS.1866
   Rhea 22815; KEGG R01220; MetaNetX MNXR101749

19. methylenetetrahydrofolate reductase NADPH2, EC 1.5.1.20
   5-Methyltetrahydrofolate + Nicotinamide adenine dinucleotide phosphate <-> 2 proton + 5,10-Methylenetetrahydrofolate + Nicotinamide adenine dinucleotide phosphate - reduced  (cytosol)
   Genes: Cutibacterium_acnes_PA_21_1_L1__.RAST.CDS.792 or Cutibacterium_acnes_PA_21_1_L1__.RAST.CDS.793
   MetaNetX MNXR3645

20. GTP 7, 8-8, 9-Dihydrolase, EC 3.5.4.16
   GTP + Water -> Formamidopyrimidine nucleoside triphosphate  (cytosol)
   Genes: Cutibacterium_acnes_PA_21_1_L1__.RAST.CDS.287
   MetaNetX MNXR2834

21. Formamidopyrimidine Nucleoside Triphosphate 7, 8-8, 9-Dihydrolase, EC 3.5.4.16
   Formamidopyrimidine nucleoside triphosphate + Water -> 2,5-Diaminopyrimidine nucleoside triphosphate + Formate + proton  (cytosol)
   Genes: Cutibacterium_acnes_PA_21_1_L1__.RAST.CDS.287
   MetaNetX MNXR85297

22. GTP 7, 8-8, 9-Dihydrolase, EC 3.5.4.16
   2,5-Diaminopyrimidine nucleoside triphosphate -> 2,5-Diamino-6-(5-triphosphoryl-3,4-trihydroxy-2-oxopentyl)- amino-4-oxopyrimidine  (cytosol)
   Genes: Cutibacterium_acnes_PA_21_1_L1__.RAST.CDS.287
   MetaNetX MNXR74388

23. 2-Amino-4-Hydroxy-6- (Erythro-1, 2, 3-Trihydroxypropyl) Dihydropteridine Triphosphate 7, 8-8, 9-Dihydrolase, EC 3.5.4.16
   7,8-dihydroneopterin 3-triphosphate(4-) + Water -> 2,5-Diamino-6-(5-triphosphoryl-3,4-trihydroxy-2-oxopentyl)- amino-4-oxopyrimidine  (cytosol)
   Genes: Cutibacterium_acnes_PA_21_1_L1__.RAST.CDS.287
   MetaNetX MNXR74304

Subsystem: Folate metabolism